Organism: Ancylobacter aquaticus. Proteins placed by automatic annotation (unreviewed entries).

Sub-pathway: CO(2) and NH(3) from urea (urease route)
Step 1 of 1: urease (EC 3.5.1.5). Genes: EV667_3219 (A0A4R1I347), ureC (EV667_3220, A0A4R1I8R6), ureB (EV667_1829, A0A4R1I9B8), ureC (EV667_1830, A0A4R1IE08)
  urea + 2 H2O + H(+) = hydrogencarbonate + 2 NH4(+) [RHEA:20557]

Pathway: urea degradation (nitrogen metabolism) in Ancylobacter aquaticus.
